L-isoleucine biosynthesis in Caballeronia zhejiangensis

Class: Amino-acid biosynthesis. Proteins placed by automatic annotation (unreviewed entries).

Sub-pathway: 2-oxobutanoate from L-threonine
Step 1 of 1: threonine ammonia-lyase (EC 4.3.1.19). Genes: ilvA (BG60_13495, A0A656QUL5)
  L-threonine = 2-oxobutanoate + NH4(+) [RHEA:22108]

Sub-pathway: L-isoleucine from 2-oxobutanoate
Step 1 of 4: acetolactate synthase (EC 2.2.1.6). Genes: BG60_14840 (A0A656QEP7), BG60_14845 (A0A656QET0)
  2 pyruvate + H(+) = (2S)-2-acetolactate + CO2 [RHEA:25249]
Step 2 of 4: ketol-acid reductoisomerase (NADP(+)) (EC 1.1.1.86); ketol-acid reductoisomerase [NAD(P)(+)] (EC 1.1.1.383). Genes: ilvC (BG60_14850, A0A656QIF7)
  (2R)-2,3-dihydroxy-3-methylbutanoate + NADP(+) = (2S)-2-acetolactate + NADPH + H(+) [RHEA:22068]
  (2R,3R)-2,3-dihydroxy-3-methylpentanoate + NADP(+) = (S)-2-ethyl-2-hydroxy-3-oxobutanoate + NADPH + H(+) [RHEA:13493]
Step 3 of 4: dihydroxy-acid dehydratase (EC 4.2.1.9). Genes: ilvD (BG60_03560, A0A656QSB0)
  (2R)-2,3-dihydroxy-3-methylbutanoate = 3-methyl-2-oxobutanoate + H2O [RHEA:24809]
  (2R,3R)-2,3-dihydroxy-3-methylpentanoate = (S)-3-methyl-2-oxopentanoate + H2O [RHEA:27694]
Step 3 of 4: dihydroxy-acid dehydratase (EC 4.2.1.9). Genes: ilvD (BG60_11515, A0A656QF20)
  (2R,3R)-2,3-dihydroxy-3-methylpentanoate = (S)-3-methyl-2-oxopentanoate + H2O [RHEA:27694]
  (2R)-2,3-dihydroxy-3-methylbutanoate = 3-methyl-2-oxobutanoate + H2O [RHEA:24809]
Step 4 of 4: branched-chain-amino-acid transaminase (EC 2.6.1.42). Genes: ilvE (BG60_14415, A0A656QQQ5)
  L-leucine + 2-oxoglutarate = 4-methyl-2-oxopentanoate + L-glutamate [RHEA:18321]
  L-valine + 2-oxoglutarate = 3-methyl-2-oxobutanoate + L-glutamate [RHEA:24813]
  L-isoleucine + 2-oxoglutarate = (S)-3-methyl-2-oxopentanoate + L-glutamate [RHEA:24801]
